Steroid degradation - Lysobacter arenosi
KEGG pathway lare00984
Organism: Lysobacter arenosi (Prokaryotes > Bacteria > other Gammaproteobacteria > Lysobacter)
Derived from the reference map by orthology, which does not show that the pathway is active here.
Only part of this genome's gene assignments is listed here.
Class: Metabolism > Xenobiotics biodegradation and metabolism

Reactions
  3-[(3aS,4S,5R,7aS)-5-Hydroxy-7a-methyl-1-oxooctahydro-1H-inden-4-yl]-3-oxopropanoyl-CoA => Acetyl-CoA + (3aS,4S,5R,7aS)-5-Hydroxy-7a-methyl-1-oxooctahydro-1H-indene-4-carboxyl-CoA. 3-[(3aS,4S,5R,7aS)-5-Hydroxy-7a-methyl-1-oxooctahydro-1H-inden-4-yl]-3-oxopropanoyl-CoA + CoA <=> (3aS,4S,5R,7aS)-5-Hydroxy-7a-methyl-1-oxooctahydro-1H-indene-4-carboxyl-CoA + Acetyl-CoA (R13479, EC 2.3.1.16). Catalysed by acetyl-CoA acyltransferase: HIV01_005560.
  9-Carboxy-6-methyl-3,7-dioxononanoyl-CoA => Acetyl-CoA + 7-Carboxy-4-methyl-5-oxoheptanoyl-CoA. 9-Carboxy-6-methyl-3,7-dioxononanoyl-CoA + CoA <=> 7-Carboxy-4-methyl-5-oxoheptanoyl-CoA + Acetyl-CoA (R13483, EC 2.3.1.16). Catalysed by acetyl-CoA acyltransferase: HIV01_005560.
  3,24-Dioxocholest-4-en-26-oyl-CoA => Propanoyl-CoA + 3-Oxochol-4-en-24-oyl-CoA. 3,24-Dioxocholest-4-en-26-oyl-CoA + CoA <=> 3-Oxochol-4-en-24-oyl-CoA + Propanoyl-CoA (R13467, EC 2.3.1.16). Catalysed by acetyl-CoA acyltransferase: HIV01_005560.
  3,22-Dioxochol-4-en-24-oyl-CoA => Acetyl-CoA + 3-Oxopregnene-20-carboxyl-CoA. 3,22-Dioxochol-4-en-24-oyl-CoA + CoA <=> 3-Oxopregnene-20-carboxyl-CoA + Acetyl-CoA (R13471, EC 2.3.1.16). Catalysed by acetyl-CoA acyltransferase: HIV01_005560.
